Organism: Desulfovibrio subterraneus. Proteins placed by automatic annotation (unreviewed entries).

Other members. Genes: DSM101010T_04140 (A0A7J0BEC4), DSM101010T_35610 (A0A7J0BNE2), DSM101010T_35590 (A0A7J0BQ52)

Pathway: Fe-Mo cofactor biosynthesis (cofactor biosynthesis) in Desulfovibrio subterraneus.
